Phosphatidylinositol phosphate biosynthesis in Tachysurus fulvidraco

Class: Phospholipid metabolism. Proteins placed by automatic annotation (unreviewed entries).

Member: phosphatidylinositol-4,5-bisphosphate 3-kinase (EC 2.7.1.153); non-specific serine/threonine protein kinase (EC 2.7.11.1); phosphatidylinositol 3-kinase (EC 2.7.1.137); phosphatidylinositol-4-phosphate 3-kinase (EC 2.7.1.154). Genes: PI3KCg (A0A2I4KAQ8)
  a 1,2-diacyl-sn-glycero-3-phospho-(1D-myo-inositol-4,5-bisphosphate) + ATP = a 1,2-diacyl-sn-glycero-3-phospho-(1D-myo-inositol-3,4,5-trisphosphate) + ADP + H(+) [RHEA:21292]
  L-seryl-[protein] + ATP = O-phospho-L-seryl-[protein] + ADP + H(+) [RHEA:17989]
  a 1,2-diacyl-sn-glycero-3-phospho-(1D-myo-inositol) + ATP = a 1,2-diacyl-sn-glycero-3-phospho-(1D-myo-inositol-3-phosphate) + ADP + H(+) [RHEA:12709]
  a 1,2-diacyl-sn-glycero-3-phospho-(1D-myo-inositol 4-phosphate) + ATP = a 1,2-diacyl-sn-glycero-3-phospho-(1D-myo-inositol-3,4-bisphosphate) + ADP + H(+) [RHEA:18373]
Member: phosphatidylinositol-4,5-bisphosphate 3-kinase (EC 2.7.1.153); non-specific serine/threonine protein kinase (EC 2.7.11.1); phosphatidylinositol 3-kinase (EC 2.7.1.137). Genes: PI3KCa (A0A2I4KAQ6)
  a 1,2-diacyl-sn-glycero-3-phospho-(1D-myo-inositol-4,5-bisphosphate) + ATP = a 1,2-diacyl-sn-glycero-3-phospho-(1D-myo-inositol-3,4,5-trisphosphate) + ADP + H(+) [RHEA:21292]
  L-seryl-[protein] + ATP = O-phospho-L-seryl-[protein] + ADP + H(+) [RHEA:17989]
  a 1,2-diacyl-sn-glycero-3-phospho-(1D-myo-inositol) + ATP = a 1,2-diacyl-sn-glycero-3-phospho-(1D-myo-inositol-3-phosphate) + ADP + H(+) [RHEA:12709]
  1-octadecanoyl-2-(5Z,8Z,11Z,14Z)-eicosatetraenoyl-sn-glycero-3-phospho-1D-myo-inositol 4,5-bisphosphate + ATP = 1-octadecanoyl-2-(5Z,8Z,11Z,14Z-eicosatetraenoyl)-sn-glycero-3-phospho-(1D-myo-inositol 3,4,5-triphosphate) + ADP + H(+) [RHEA:43396]
  1,2-dioctanoyl-sn-glycero-3-phospho-(1D-myo-inositol-4,5-bisphosphate) + ATP = 1,2-dioctanoyl-sn-glycero-3-phospho-(1D-myo-inositol-3,4,5-trisphosphate) + ADP + H(+) [RHEA:55632]
Member: phosphatidylinositol-4,5-bisphosphate 3-kinase (EC 2.7.1.153). Genes: PI3KCb (A0A2I4KAQ1), PI3KCd (A0A2I4KAQ3)
  a 1,2-diacyl-sn-glycero-3-phospho-(1D-myo-inositol-4,5-bisphosphate) + ATP = a 1,2-diacyl-sn-glycero-3-phospho-(1D-myo-inositol-3,4,5-trisphosphate) + ADP + H(+) [RHEA:21292]
  1-octadecanoyl-2-(5Z,8Z,11Z,14Z)-eicosatetraenoyl-sn-glycero-3-phospho-1D-myo-inositol 4,5-bisphosphate + ATP = 1-octadecanoyl-2-(5Z,8Z,11Z,14Z-eicosatetraenoyl)-sn-glycero-3-phospho-(1D-myo-inositol 3,4,5-triphosphate) + ADP + H(+) [RHEA:43396]
